3 > 12 > 7
Solanum tuberosum, MapMan bin assignment (Mercator4 v7, UniTato)

Identifier: 3.12.7
Parent bin: Carbohydrate metabolism > plastidial glycolysis

Genes assigned to this bin (1):
- Soltu.DM.03G028540
